Chorismate biosynthesis in Leptotrichia wadei

Class: Metabolic intermediate biosynthesis. Proteins placed by automatic annotation (unreviewed entries).

Sub-pathway: chorismate from D-erythrose 4-phosphate and phosphoenolpyruvate
Step 2 of 7: 3-dehydroquinate synthase (EC 4.2.3.4). Genes: aroB (HMPREF3180_01390, A0A134AA02)
  7-phospho-2-dehydro-3-deoxy-D-arabino-heptonate = 3-dehydroquinate + phosphate [RHEA:21968]
Step 3 of 7: 3-dehydroquinate dehydratase (EC 4.2.1.10). Genes: aroQ (HMPREF3180_00485, A0A134AN02)
  3-dehydroquinate = 3-dehydroshikimate + H2O [RHEA:21096]
Step 4 of 7: shikimate dehydrogenase (NADP(+)) (EC 1.1.1.25). Genes: aroE (HMPREF3180_00490, A0A134AN16)
  shikimate + NADP(+) = 3-dehydroshikimate + NADPH + H(+) [RHEA:17737]
Step 5 of 7: shikimate kinase (EC 2.7.1.71). Genes: aroK (HMPREF3180_00486, A0A134AN21)
  shikimate + ATP = 3-phosphoshikimate + ADP + H(+) [RHEA:13121]
Step 6 of 7: 3-phosphoshikimate 1-carboxyvinyltransferase (EC 2.5.1.19). Genes: aroA (HMPREF3180_01386, A0A134A9Z8)
  3-phosphoshikimate + phosphoenolpyruvate = 5-O-(1-carboxyvinyl)-3-phosphoshikimate + phosphate [RHEA:21256]
Step 7 of 7: chorismate synthase (EC 4.2.3.5). Genes: aroC (HMPREF3180_01383, A0A134AA37)
  5-O-(1-carboxyvinyl)-3-phosphoshikimate = chorismate + phosphate [RHEA:21020]
